Acetyl-CoA biosynthesis in Primorskyibacter sedentarius

Class: Metabolic intermediate biosynthesis. Proteins placed by automatic annotation (unreviewed entries).

Sub-pathway: acetyl-CoA from acetate
Step 1 of 2: acetate kinase (EC 2.7.2.1). Genes: ackA (EDD52_101106, A0A4R3JL10)
  acetate + ATP = acetyl phosphate + ADP [RHEA:11352]
